# Protein digestion and absorption - Leopardus geoffroyi (Geoffroy's cat)
KEGG pathway lgf04974
Organism: Leopardus geoffroyi (Geoffroy's cat) (Eukaryotes > Animals > Mammals > Carnivora)
Projected from a reference pathway through KEGG orthologs, so not all of it need apply to this organism.
Class: Organismal Systems > Digestive system

[Genes]
* DPP4 (123598986): (RefSeq) dipeptidyl peptidase 4 isoform X1 [K01278; EC 3.4.14.5]
* PRCP (123601089): lysosomal Pro-X carboxypeptidase [K01285; EC 3.4.16.2]
* CPB1 (123611428): carboxypeptidase B [K01291; EC 3.4.17.2]
* CPA2 (123606865): carboxypeptidase A2 [K01298; EC 3.4.17.15]
* CPB2 (123597612): carboxypeptidase B2 [K01300; EC 3.4.17.20]
* PRSS2 (123606995): trypsin [K01312; EC 3.4.21.4]
* 123606996: trypsin [K01312; EC 3.4.21.4]
* 123597343: pancreatic endopeptidase E [K01345; EC 3.4.21.70]
* MME (123611363): (RefSeq) neprilysin [K01389; EC 3.4.24.11]
* MEP1A (123608466): meprin A [K01395; EC 3.4.24.18]
* 123600722: sodium/potassium-transporting ATPase subunit gamma (FXYD domain-containing ion transport regulator 2) [K01538]
* ATP1A3 (123578865): sodium/potassium-transporting ATPase subunit alpha [K01539; EC 7.2.2.13]
* ATP1A4 (123586162): sodium/potassium-transporting ATPase subunit alpha [K01539; EC 7.2.2.13]
* ATP1A2 (123586163): sodium/potassium-transporting ATPase subunit alpha [K01539; EC 7.2.2.13]
* ATP1A1 (123598524): sodium/potassium-transporting ATPase subunit alpha [K01539; EC 7.2.2.13]
* ATP1B1 (123585155): (RefSeq) sodium\/potassium-transporting ATPase subunit beta-1 [K01540]
* ATP1B4 (123595066): (RefSeq) protein ATP1B4 isoform X1 [K01540]
* ATP1B2 (123604342): (RefSeq) sodium\/potassium-transporting ATPase subunit beta-2 isoform X1 [K01540]
* ATP1B3 (123611474): (RefSeq) sodium\/potassium-transporting ATPase subunit beta-3 [K01540]
* KCNE3 (123601175): potassium voltage-gated channel Isk-related subfamily E member 3 [K04897]
* KCNK5 (123608325): potassium channel subfamily K member 5 [K04916]
* KCNQ1 (123602086): potassium voltage-gated channel KQT-like subfamily member 1 [K04926]
* KCNN4 (123578834): potassium intermediate/small conductance calcium-activated channel subfamily N member 4 [K04945]
* KCNJ13 (123599643): potassium inwardly-rectifying channel subfamily J member 13 [K05006]
* SLC6A19 (123579297): solute carrier family 6 (neurotransmitter transporter) member 19 [K05334]
* SLC1A5 (123578140): solute carrier family 1 (neutral amino acid transporter), member 5 [K05616]
* SLC8A2 (123578752): solute carrier family 8 (sodium/calcium exchanger) [K05849]
* SLC8A1 (123581194): solute carrier family 8 (sodium/calcium exchanger) [K05849]
* SLC8A3 (123581986): solute carrier family 8 (sodium/calcium exchanger) [K05849]
* COL1A1 (123603477): collagen type I alpha [K06236]
* COL1A2 (123606440): collagen type I alpha [K06236]
* COL4A6 (123595132): collagen type IV alpha [K06237]
* COL4A5 (123595344): collagen type IV alpha [K06237]
* COL4A4 (123599561): collagen type IV alpha [K06237]
* COL4A3 (123599562): collagen type IV alpha [K06237]
* COL4A2 (123599731): collagen type IV alpha [K06237]
* COL4A1 (123599737): collagen type IV alpha [K06237]
* COL6A3 (123599686): collagen type VI alpha [K06238]
* COL6A2 (123610448): collagen type VI alpha [K06238]
* COL6A1 (123610450): collagen type VI alpha [K06238]
* COL6A6 (123611577): collagen type VI alpha [K06238]
* COL6A5 (123611578): collagen type VI alpha [K06238]
* 123611579: collagen type VI alpha [K06238]
* SLC3A2 (123601850): (RefSeq) 4F2 cell-surface antigen heavy chain [K06519]
* COL18A1 (123610457): collagen type XVIII alpha [K06823]
* COL17A1 (123577040): collagen type XVII alpha [K07603]
* COL9A3 (123579877): collagen type IX alpha [K08131]
* COL9A2 (123599868): collagen type IX alpha [K08131]
* COL9A1 (123608577): collagen type IX alpha [K08131]
* COL14A1 (123585536): collagen type XIV alpha [K08133]
* COL15A1 (123593581): collagen type XV alpha [K08135]
* SLC16A10 (123608863): MFS transporter, MCT family, solute carrier family 16 (monocarboxylic acid transporters), member 10 [K08187]
* CPA1 (123606868): carboxypeptidase A1 [K08779; EC 3.4.17.1]
* CPA3 (123611427): carboxypeptidase A3 [K08780; EC 3.4.17.1]
* CTRL (123579340): chymotrypsin-like protease [K09632; EC 3.4.21.-]
* ACE2 (123594507): angiotensin-converting enzyme 2 [K09708; EC 3.4.17.23]
* SLC9A3 (123579416): solute carrier family 9 (sodium/hydrogen exchanger), member 3 [K12040]
* SLC7A8 (123583395): solute carrier family 7 (L-type amino acid transporter), member 8 [K13781]
* SLC7A9 (123579055): solute carrier family 7 (L-type amino acid transporter), member 9/15 [K13868]
* 123581490: solute carrier family 7 (L-type amino acid transporter), member 9/15 [K13868]
* SLC15A1 (123580246): solute carrier family 15 (oligopeptide transporter), member 1 [K14206]
* SLC38A2 (123591931): solute carrier family 38 (sodium-coupled neutral amino acid transporter), member 2 [K14207]
* XPNPEP2 (123594109): Xaa-Pro aminopeptidase 2 [K14208; EC 3.4.11.9]
* SLC36A1 (123575883): solute carrier family 36 (proton-coupled amino acid transporter) [K14209]
* SLC36A3 (123575888): solute carrier family 36 (proton-coupled amino acid transporter) [K14209]
* SLC36A2 (123575900): solute carrier family 36 (proton-coupled amino acid transporter) [K14209]
* SLC36A4 (123601026): solute carrier family 36 (proton-coupled amino acid transporter) [K14209]
* SLC3A1 (123580720): solute carrier family 3 (neutral and basic amino acid transporter), member 1 [K14210]
* ELN (123588817): elastin [K14211]
* COL13A1 (123576619): collagen type XIII alpha [K16617]
* COL7A1 (123605636): collagen type VII alpha [K16628]
* COL21A1 (123608539): collagen type XXI alpha [K16629]
* COL22A1 (123585410): collagen type XXII alpha [K16630]
* COL10A1 (123608893): collagen type X alpha [K19479]
* COL2A1 (123590227): collagen type II alpha [K19719]
* COL3A1 (123599209): collagen type III alpha [K19720]
* COL8A2 (123597602): collagen type VIII alpha [K23455]
* COL8A1 (123610779): collagen type VIII alpha [K23455]
* COL28A1 (123606468): collagen type XXVIII alpha [K23619]
* COL23A1 (123601852): collagen type XXIII alpha [K24355]
* COL25A1 (123594073): collagen type XXV alpha [K24356]
* COL20A1 (123579869): collagen type XX alpha [K24357]
* COL26A1 (123589695): (RefSeq) collagen alpha-1(XXVI) chain isoform X1 [K24358]
